Organism: Neorhizobium galegae bv. orientalis str. HAMBI 540. Proteins placed by automatic annotation (unreviewed entries).

Sub-pathway: L-cysteine from L-serine
Step 1 of 2: serine O-acetyltransferase (EC 2.3.1.30). Genes: RG540_CH15660 (A0A068SNC4)
  L-serine + acetyl-CoA = O-acetyl-L-serine + CoA [RHEA:24560]

Pathway: L-cysteine biosynthesis (amino-acid biosynthesis) in Neorhizobium galegae bv. orientalis str. HAMBI 540.
